4-aminobutanoate degradation in Metschnikowia aff. pulcherrima

Class: Amino-acid degradation. Proteins placed by automatic annotation (unreviewed entries).

Member: succinate-semialdehyde dehydrogenase (NAD(+)) (EC 1.2.1.24); succinate-semialdehyde dehydrogenase [NAD(P)(+)] (EC 1.2.1.16); succinate-semialdehyde dehydrogenase (NADP(+)) (EC 1.2.1.79). Genes: MPUL0A13560 (METSCH_A13560, A0A4P6XHS0)
  succinate semialdehyde + NAD(+) + H2O = succinate + NADH + 2 H(+) [RHEA:13217]
  succinate semialdehyde + NADP(+) + H2O = succinate + NADPH + 2 H(+) [RHEA:13213]
